One subsystem of EMBL GEMs Streptomyces flavidovirens DSM 40150, a genome-scale metabolic model of Streptomyces flavidovirens DSM 40150: 40 reactions and 50 genes.
The model file names no subsystems; reactions are grouped by the subsystem or pathway that their identifiers have in BiGG, VMH, KEGG or MetaCyc, so a group may be only a fragment of its pathway.

- N2-Acetyl-L-ornithine + H2O => Acetate + Ornithine in the cytosol. Acetylornithine deacetylase (EC 3.5.1.16), encoded by WP_028810851.1 or WP_028815490.1.
- Carbamoyl phosphate + Ornithine <=> L-Citrulline + H+ + Phosphate in the cytosol. Ornithine carbamoyltransferase (EC 2.1.3.3), encoded by WP_028813645.1.
- L-Aspartate + ATP + L-Citrulline => AMP + N(omega)-(L-Arginino)succinate + H+ + Diphosphate in the cytosol. Argininosuccinate synthase (EC 6.3.4.5), encoded by WP_028810857.1 or WP_028815400.1.
- N(omega)-(L-Arginino)succinate <=> L-Arginine + Fumarate in the cytosol. Argininosuccinate lyase (EC 4.3.2.1), encoded by WP_028810856.1 or WP_028815399.1.
- L-Arginine + H+ => Agmatine + CO2 in the cytosol. Arginine decarboxylase (EC 4.1.1.19), encoded by WP_037647343.1.
- Agmatine + H2O => Putrescine + Urea in the cytosol. Agmatinase (EC 3.5.3.11), encoded by WP_028811547.1 or WP_028812718.1.
- 2-Oxoglutarate + Putrescine => 4-Aminobutanal + L-Glutamate in the cytosol. Putrescine Transaminase (EC 2.6.1.82), encoded by WP_028815254.1.
- 4-Aminobutanal + H2O + NAD+ => 4-Aminobutanoate + 2 H+ + NADH in the cytosol. Aminobutyraldehyde dehydrogenase (EC 1.2.1.3), encoded by WP_028810330.1 or WP_028812187.1 or WP_028814531.1.
- 4-Aminobutanoate + 2-Oxoglutarate => L-Glutamate + Succinic semialdehyde in the cytosol. 4-aminobutyrate transaminase (EC 2.6.1.19), encoded by WP_028810460.1 or WP_028814518.1.
- Acetyl-CoA + L-Glutamate => N-Acetyl-L-glutamate + CoA + H+ in the cytosol. N-acetylglutamate synthase (EC 2.3.1.1), encoded by WP_028810860.1 or WP_028815410.1 or WP_051338015.1.
- N-Acetyl-L-glutamate + ATP => N-Acetyl-L-glutamyl 5-phosphate + ADP in the cytosol. Acetylglutamate kinase (EC 2.7.2.8), encoded by WP_028815409.1 or WP_078606999.1.
- N-Acetyl-L-glutamate 5-semialdehyde + NADP+ + Phosphate <=> N-Acetyl-L-glutamyl 5-phosphate + H+ + NADPH in the cytosol. N-acetyl-g-glutamyl-phosphate reductase (EC 1.2.1.38), encoded by WP_028815411.1 or WP_037648898.1.
- N2-Acetyl-L-ornithine + 2-Oxoglutarate <=> N-Acetyl-L-glutamate 5-semialdehyde + L-Glutamate in the cytosol. Acetylornithine transaminase (EC 2.6.1.11), encoded by WP_028815254.1 or WP_028815408.1.
- N-Acetyl-L-glutamate 5-semialdehyde + H2O => Acetate + L-Glutamate 5-semialdehyde in the cytosol. N-acetylornithine deacetylase, encoded by WP_028810851.1 or WP_028815490.1.
- L-Glutamate 5-semialdehyde => 1-Pyrroline-5-carboxylate + H+ + H2O in the cytosol. L-glutamate 5-semialdehyde dehydratase (spontaneous), spontaneous (no gene).
- 1-Pyrroline-5-carboxylate + 2 H2O + NAD+ => L-Glutamate + H+ + NADH in the cytosol. 1-pyrroline-5-carboxylate dehydrogenase (EC 1.5.1.12), encoded by WP_028810640.1 or WP_028813772.1.
- ATP + L-Glutamate => ADP + L-Glutamate 5-phosphate in the cytosol. Glutamate 5-kinase (EC 2.7.2.11), encoded by WP_078607148.1.
- L-Glutamate 5-phosphate + H+ + NADPH => L-Glutamate 5-semialdehyde + NADP+ + Phosphate in the cytosol. Glutamate-5-semialdehyde dehydrogenase (EC 1.2.1.41), encoded by WP_028813469.1.
- L-Glutamate 5-phosphate + H+ + NADH => L-Glutamate 5-semialdehyde + NAD+ + Phosphate in the cytosol. Glutamate 5 semialdehyde dehydrogenase (EC 1.2.1.41), encoded by WP_028813469.1.
- L-Glutamate + 2-keto-4-methylthiobutyrate => 2-Oxoglutarate + L-Methionine in the cytosol. 2-keto-4-methylthiobutyrate transamination (EC 2.6.1.5, 2.6.1.57), encoded by WP_028811841.1.
- 2-Oxoglutarate + Ornithine => L-Glutamate + L-Glutamate 5-semialdehyde in the cytosol. Ornithine transaminase (EC 2.6.1.13), encoded by WP_028812261.1 or WP_028815254.1.
- 1-Pyrroline-5-carboxylate + 2 H+ + NADPH => NADP+ + L-Proline in the cytosol. Pyrroline-5-carboxylate reductase (EC 1.5.1.2), encoded by WP_028810268.1 or WP_028815337.1.
- FAD + L-Proline => 1-Pyrroline-5-carboxylate + FADH2 + H+ in the cytosol. Proline dehydrogenase (EC 1.5.99.8), encoded by WP_028813773.1.
- 1-Pyrroline-5-carboxylate + 2 H+ + NADH => NAD+ + L-Proline in the cytosol. Pyrroline-5-carboxylate reductase(nadh) (EC 1.5.99.8), encoded by WP_028810268.1 or WP_028815337.1.
- H2O + NAD+ + Succinic semialdehyde => 2 H+ + NADH + Succinate in the cytosol. Succinate-semialdehyde dehydrogenase (NAD) (EC 1.2.1.24), encoded by WP_037648905.1 or WP_037649968.1 or (WP_028812312.1 and WP_028815232.1).
- H2O + NADP+ + Succinic semialdehyde => 2 H+ + NADPH + Succinate in the cytosol. Succinate-semialdehyde dehydrogenase (NADP) (EC 1.2.1.79), encoded by WP_028812312.1 or WP_028814516.1 or WP_028815232.1 or WP_028815679.1 or WP_037649968.1 or WP_051338626.1 or WP_078606897.1 or (WP_028812312.1 and WP_028815232.1).
- S-Adenosylmethioninamine + Putrescine => 5-Methylthioadenosine + H+ + Spermidine in the cytosol. Spermidine synthase (EC 2.5.1.16), encoded by WP_051338042.1.
- 5-Methylthioadenosine + Phosphate => Adenine + 5-Methylthio-5-deoxy-D-ribose 1-phosphate in the cytosol. 5  methylthioadenosine phosphorylase (EC 2.4.2.28), encoded by WP_028810927.1.
- 5-Methylthio-5-deoxy-D-ribose 1-phosphate <=> 5-Methylthio-5-deoxy-D-ribulose 1-phosphate in the cytosol. 5-methylthioribose-1-phosphate isomerase (EC 5.3.1.23), encoded by WP_028815035.1.
- 5-Methylthio-5-deoxy-D-ribulose 1-phosphate => H2O + 2,3-diketo-5-methylthio-1-phosphopentane in the cytosol. 5-Methylthio-5-deoxy-D-ribulose 1-phosphate dehydratase (EC 4.2.1.109), no gene assigned.
- 3 H2O + 2,3-diketo-5-methylthio-1-phosphopentane => Formate + 6 H+ + Phosphate + 2-keto-4-methylthiobutyrate in the cytosol. 2 3 diketo 5 methylthio 1 phosphopentane degradation reaction, no gene assigned.
- 3 H2O + 2 NAD+ + 2,3-diketo-5-methylthio-1-phosphopentane => Formate + 4 H+ + 2 NADH + Phosphate + 2-keto-4-methylthiobutyrate in the cytosol. 2,3-diketo-5-methylthio-1-phosphopentane degradation reaction, no gene assigned.
- L-Arginine + Pyruvate <=> L-Alanine + 2-Oxoarginine in the cytosol. L Arginine pyruvate transaminase (EC 2.6.1.84), no gene assigned.
- H+ + 2-Oxoarginine => CO2 + 4-Guanidinobutanal in the cytosol. Oxoarginine decarboxylase (EC 4.1.1.75), no gene assigned.
- H2O + NAD+ + 4-Guanidinobutanal => 2 H+ + NADH + 4 Guanidinobutanoate in the cytosol. 4 Guanidinobutanoate (EC 1.2.1.54), encoded by WP_028811232.1.
- H2O + 4 Guanidinobutanoate => 4-Aminobutanoate + Urea in the cytosol. 4-Guanidinobutanoate amidinohydrolase (EC 3.5.3.7), encoded by WP_028811547.1.
- Ornithine => Ammonium + L-Proline in the cytosol. Ornithine cyclodeaminase (EC 4.3.1.12), encoded by WP_051338254.1.
- S-Adenosyl-L-methionine + H+ => S-Adenosylmethioninamine + CO2 in the cytosol. Adenosylmethionine decarboxylase (EC 4.1.1.50), no gene assigned.
- H2O + L-Prolinylglycine => Glycine + L-Proline in the cytosol. Aminopeptidase (pro-gly), encoded by WP_028811366.1 or WP_078607283.1.
- 2 ATP + L-Glutamine + H2O + Bicarbonate => 2 ADP + Carbamoyl phosphate + L-Glutamate + 2 H+ + Phosphate in the cytosol. Carbamoyl-phosphate synthase (glutamine-hydrolysing) (EC 6.3.5.5), encoded by WP_028814069.1 or WP_028814070.1.

Genes: WP_028810460.1, WP_028814518.1, WP_028810330.1, WP_028812187.1, WP_028814531.1, WP_028815409.1, WP_078606999.1, WP_028810860.1, WP_028815410.1, WP_051338015.1, WP_028810851.1, WP_028815490.1, WP_028815254.1, WP_028815408.1, WP_028811547.1, WP_028812718.1, WP_028815411.1, WP_037648898.1, WP_028811366.1, WP_078607283.1, WP_037647343.1, WP_028810856.1, WP_028815399.1, WP_028810857.1, WP_028815400.1, WP_028814069.1, WP_028814070.1, WP_028813469.1, WP_028811232.1, WP_078607148.1, WP_028810927.1, WP_028815035.1, WP_028813645.1, WP_051338254.1, WP_028812261.1, WP_028810640.1, WP_028813772.1, WP_028810268.1, WP_028815337.1, WP_028813773.1, WP_051338042.1, WP_037648905.1, WP_037649968.1, WP_028812312.1, WP_028815232.1, WP_028814516.1, WP_028815679.1, WP_051338626.1, WP_078606897.1, WP_028811841.1

Subsystem: Arginine and proline metabolism